Organism: Marchantia polymorpha
Source: MapMan bin assignment (PLAZA 5.0)

Genes assigned to this bin (1):
- Mapoly0005s0038

MapMan bin: RNA biosynthesis > organelle machinery > RNA polymerase activities > plastid-encoded RNA polymerase (PEP) complex > regulatory co-factor components > component TAC17
Identifier: 15.6.1.2.3.7
Parent bin: RNA biosynthesis > organelle machinery > RNA polymerase activities > plastid-encoded RNA polymerase (PEP) complex > regulatory co-factor components
